MapMan bin: RNA processing > organelle machinery > RNA modification > C-to-U RNA editing > PPR-type RNA editing factor activities > RNA editing factor (MEF7)
Species: Acer truncatum
Database: MapMan bin assignment (PLAZA 5.0)
Identifier: 16.11.3.3.4.5
Parent bin: RNA processing > organelle machinery > RNA modification > C-to-U RNA editing > PPR-type RNA editing factor activities

Genes assigned to this bin (1):
- Atru.BG.51.p
